Organism: Secundilactobacillus malefermentans. Proteins placed by automatic annotation (unreviewed entries).

Sub-pathway: 5-phospho-alpha-D-ribose 1-diphosphate from D-ribose 5-phosphate (route I)
Step 1 of 1: ribose-phosphate diphosphokinase (EC 2.7.6.1). Genes: prs (C5L31_000984, A0A4R5NKH7), prs (C5L31_000722, A0A4R5NRH4)
  D-ribose 5-phosphate + ATP = 5-phospho-alpha-D-ribose 1-diphosphate + AMP + H(+) [RHEA:15609]

Not placed at a step:
Member: phosphopentomutase (EC 5.4.2.7). Genes: deoB (C5L31_001435, A0A4R5NNY2)
  alpha-D-ribose 1-phosphate = D-ribose 5-phosphate [RHEA:18793]
  2-deoxy-alpha-D-ribose 1-phosphate = 2-deoxy-D-ribose 5-phosphate [RHEA:27658]

Pathway: 5-phospho-alpha-D-ribose 1-diphosphate biosynthesis (metabolic intermediate biosynthesis) in Secundilactobacillus malefermentans.
